Organism: Phyllostachys edulis
Source: MapMan bin assignment (PLAZA 5.0)

Subunit XPD (1):
PH02Gene17387

Subunit SSL1 (2):
PH02Gene06601 PH02Gene34526

Subunit SSL2/XPB (2):
PH02Gene06591, PH02Gene45296

Subunit TFB1 (2):
PH02Gene12560, PH02Gene26902

Subunit TFB2 (1):
PH02Gene43765

Subunit TFB4 (2):
PH02Gene10237, PH02Gene14604

MapMan bin: DNA damage response > nucleotide excision repair (NER) > multi-functional TFIIh complex > core module
Identifier: 14.6.3.2
Parent bin: DNA damage response > nucleotide excision repair (NER) > multi-functional TFIIh complex
Child terms with annotated genes: DNA damage response > nucleotide excision repair (NER) > multi-functional TFIIh complex > core module > subunit XPD (1); DNA damage response > nucleotide excision repair (NER) > multi-functional TFIIh complex > core module > subunit SSL1 (2); DNA damage response > nucleotide excision repair (NER) > multi-functional TFIIh complex > core module > subunit SSL2/XPB (2); DNA damage response > nucleotide excision repair (NER) > multi-functional TFIIh complex > core module > subunit TFB1 (2); DNA damage response > nucleotide excision repair (NER) > multi-functional TFIIh complex > core module > subunit TFB2 (1); DNA damage response > nucleotide excision repair (NER) > multi-functional TFIIh complex > core module > subunit TFB4 (2)
